Organism: Candidatus Dadabacteria bacterium, genome GCA_014075295.1 (Other_Bacteria); 8 of 16 orthologous groups of one pathway present.

- RsmA, 16S rRNA A1518 and A1519 N6-dimethyltransferase RsmA/KsgA/DIM1 (COG0030; EC 2.1.1.182): GKS04_00655 (QMU55707.1, 267 aa)
- RsmD, 16S rRNA G966 N2-methylase RsmD (COG0742; EC 2.1.1.171): GKS04_04740 (QMU56447.1, 206 aa)
- RsmG, 16S rRNA G527 N7-methylase RsmG (COG0357; EC 2.1.1.170): GKS04_02855 (QMU56115.1, 217 aa)
- RmsH, 16S rRNA C1402 N4-methylase RsmH (COG0275; EC 2.1.1.199): GKS04_00345 (QMU55648.1, 319 aa)
- RsmI, 16S rRNA C1402 (ribose-2'-O) methylase RsmI (COG0313; EC 2.1.1.198): GKS04_03235 (QMU56180.1, 279 aa)
- RimM, 16S rRNA maturation factor RimM (COG0806): GKS04_00615 (QMU55699.1, 174 aa)
- RsuA, 16S rRNA U516 or 23S rRNA U2605 pseudouridylate synthase RsuA (COG1187; EC 5.4.99.19): GKS04_04570 (QMU56417.1, 243 aa)
- YbeY, 16S rRNA maturation RNase YbeY (COG0319): GKS04_04415 (QMU56388.1, 147 aa)
Not found in this genome: RsmB (COG0144), RsmC (COG2813), RsmE (COG1385), IMP4 (COG2136), Nop10 (COG2260), Tsr3 (COG2042), GAR1 (COG3277), RlmE (COG0293)

Pathway or system: 16S rRNA modification.
